Betaine biosynthesis via choline pathway in Bacterioplanes sanyensis

Class: Amine and polyamine biosynthesis. Proteins placed by automatic annotation (unreviewed entries).

Sub-pathway: betaine from betaine aldehyde
Step 1 of 1: betaine-aldehyde dehydrogenase (EC 1.2.1.8); choline dehydrogenase (EC 1.1.99.1). Genes: betA (CHH28_12315, A0A222FKX3)
  betaine aldehyde + NAD(+) + H2O = glycine betaine + NADH + 2 H(+) [RHEA:15305]
  choline + A = betaine aldehyde + AH2 [RHEA:17433]

Not placed at a step:
Other members. Genes: betI (CHH28_12305, A0A222FK42)
